Pectin degradation in Yersinia canariae

Class: Glycan metabolism. Proteins placed by automatic annotation (unreviewed entries).

Sub-pathway: 2-dehydro-3-deoxy-D-gluconate from pectin
Step 4 of 5: 5-dehydro-4-deoxy-D-glucuronate isomerase (EC 5.3.1.17). Genes: kduI (F0T03_09900, A0A857EZ74)
  5-dehydro-4-deoxy-D-glucuronate = 3-deoxy-D-glycero-2,5-hexodiulosonate [RHEA:23896]
